One subsystem of EMBL GEMs Mycobacterium parafortuitum CCUG 20999, a genome-scale metabolic model of Mycobacterium parafortuitum CCUG 20999: 10 reactions and 12 genes.
The model file names no subsystems; reactions are grouped by the subsystem or pathway that their identifiers have in BiGG, VMH, KEGG or MetaCyc, so a group may be only a fragment of its pathway.

- Allantoin + H2O => Allantoate + H+ in the cytosol. Allantoinase (EC 3.5.2.5), encoded by WP_083142186.1 or WP_083143862.1 or WP_083145658.1.
- Cyanate + 3 H+ + Bicarbonate => 2 CO2 + Ammonium in the cytosol. Cyanate aminohydrolase (EC 4.2.1.104), encoded by WP_083143559.1.
- CO2 + 5,10-Methylenetetrahydrofolate + NADH + Ammonium => Glycine + NAD+ + 5,6,7,8-Tetrahydrofolate in the cytosol. GLYCL 2 (EC 2.1.2.10), encoded by WP_083146747.1.
- CO2 + H2O <=> Carbonic acid in the cytosol. Carboxylic acid dissociation, encoded by WP_083142110.1.
- NADH + 2 Nitric oxide + 2 O2 => H+ + NAD+ + 2 Nitrate in the cytosol. Nitric oxide dioxygenase (EC 1.14.12.17), encoded by WP_083145847.1.
- 2 H+ + Nitrate + 2 Reduced ferredoxin => H2O + Nitrite + 2 Oxidized ferredoxin in the cytosol. Ferredoxin-nitrate reductase (EC 1.7.7.2), encoded by WP_083144510.1.
- 4 H+ + 3 NADH + Nitrite => H2O + 3 NAD+ + Ammonium hydroxide in the cytosol. Nitrite reductase (NADH), encoded by WP_083143440.1 and WP_083143441.1 and WP_083145200.1.
- 4 H+ + 3 NADPH + Nitrite => H2O + 3 NADP+ + Ammonium hydroxide in the cytosol. Nitrite reductase (NADPH) (EC 1.7.1.4), encoded by WP_083143440.1 and WP_083143441.1 and WP_083145200.1.
- Menaquinol 8 [cytosol] + 2 Nitric oxide [periplasm] => Menaquinone 8 [cytosol] + H2O [periplasm] + Nitrous oxide [periplasm]. Nitric Oxide reductase (cytochrome b) periplasmic, encoded by WP_083142343.1.
- 2 H+ + H2O + (-)-Ureidoglycolate => CO2 + Glyoxylate + 2 Ammonium in the cytosol. Ureidoglycolate hydrolase (EC 3.5.3.19), no gene assigned.

Subsystem: Nitrogen metabolism